Citrate cycle (TCA cycle) - Reichenbachiella carrageenanivorans
KEGG pathway rcg00020
Organism: Reichenbachiella carrageenanivorans (Prokaryotes > Bacteria > Bacteroidota > Reichenbachiella)
The steps and any description are KEGG's general ones. This genome's genes are matched to them by orthology.
Class: Metabolism > Carbohydrate metabolism

## Citrate cycle (TCA cycle, Krebs cycle) (module M00009, complete in this genome)
1. Acetyl-CoA + Oxaloacetate <=> Citrate. Citrate + CoA <=> Acetyl-CoA + H2O + Oxaloacetate (R00351, EC 2.3.3.1). Catalysed by citrate synthase: N7E81_15840.
2. Citrate <=> Isocitrate. Citrate <=> cis-Aconitate + H2O (R01325, EC 4.2.1.3). Catalysed by aconitate hydratase 2 / 2-methylisocitrate dehydratase: N7E81_09655; aconitate hydratase A / 2-methylisocitrate dehydratase: N7E81_09660. Then: Isocitrate <=> cis-Aconitate + H2O (R01900, EC 4.2.1.3). Catalysed by aconitate hydratase 2 / 2-methylisocitrate dehydratase: N7E81_09655; aconitate hydratase A / 2-methylisocitrate dehydratase: N7E81_09660. Alternatively: Citrate <=> Isocitrate (R01324, EC 4.2.1.3). Catalysed by aconitate hydratase 2 / 2-methylisocitrate dehydratase: N7E81_09655; aconitate hydratase A / 2-methylisocitrate dehydratase: N7E81_09660.
3. Isocitrate => 2-Oxoglutarate. Isocitrate + NADP+ <=> Oxalosuccinate + NADPH + H+ (R01899, EC 1.1.1.42). Catalysed by isocitrate dehydrogenase: N7E81_08460. Then: Oxalosuccinate <=> 2-Oxoglutarate + CO2 (R00268, EC 1.1.1.42). Catalysed by isocitrate dehydrogenase: N7E81_08460. Alternatively: Isocitrate + NADP+ <=> 2-Oxoglutarate + CO2 + NADPH + H+ (R00267, EC 1.1.1.42). Catalysed by isocitrate dehydrogenase: N7E81_08460.
4. 2-Oxoglutarate + Enzyme N6-(lipoyl)lysine => [Dihydrolipoyllysine-residue succinyltransferase] S-succinyldihydrolipoyllysine. 2-Oxoglutarate + Thiamin diphosphate <=> 3-Carboxy-1-hydroxypropyl-ThPP + CO2 (R00621, EC 1.2.4.2). Catalysed by 2-oxoglutarate dehydrogenase E1 component: N7E81_06600. Then: 3-Carboxy-1-hydroxypropyl-ThPP + Enzyme N6-(lipoyl)lysine <=> [Dihydrolipoyllysine-residue succinyltransferase] S-succinyldihydrolipoyllysine + Thiamin diphosphate (R03316, EC 1.2.4.2). Catalysed by 2-oxoglutarate dehydrogenase E1 component: N7E81_06600. Alternatively: 2-Oxoglutarate + Enzyme N6-(lipoyl)lysine <=> [Dihydrolipoyllysine-residue succinyltransferase] S-succinyldihydrolipoyllysine + CO2 (R01700, EC 1.2.4.2). Catalysed by 2-oxoglutarate dehydrogenase E1 component: N7E81_06600.
5. [Dihydrolipoyllysine-residue succinyltransferase] S-succinyldihydrolipoyllysine <=> Succinyl-CoA + Enzyme N6-(dihydrolipoyl)lysine. Succinyl-CoA + Enzyme N6-(dihydrolipoyl)lysine <=> CoA + [Dihydrolipoyllysine-residue succinyltransferase] S-succinyldihydrolipoyllysine (R02570, EC 2.3.1.61). Catalysed by 2-oxoglutarate dehydrogenase E2 component (dihydrolipoamide succinyltransferase): odhB (N7E81_06605), N7E81_13285.
6. Enzyme N6-(dihydrolipoyl)lysine <=> Enzyme N6-(lipoyl)lysine. Enzyme N6-(dihydrolipoyl)lysine + NAD+ <=> Enzyme N6-(lipoyl)lysine + NADH + H+ (R07618, EC 1.8.1.4). Catalysed by dihydrolipoyl dehydrogenase: lpdA (N7E81_06610), N7E81_09750, lpdA (N7E81_11255).
7. Succinyl-CoA <=> Succinate. ATP + Succinate + CoA <=> ADP + Orthophosphate + Succinyl-CoA (R00405, EC 6.2.1.5). Catalysed by succinyl-CoA synthetase alpha subunit: sucD (N7E81_11260); succinyl-CoA synthetase beta subunit: sucC (N7E81_03185).
8. Succinate <=> Fumarate. Quinone + Succinate <=> Hydroquinone + Fumarate (R02164, EC 1.3.5.1). Catalysed by succinate dehydrogenase flavoprotein subunit: N7E81_11915; succinate dehydrogenase iron-sulfur subunit: N7E81_11910; succinate dehydrogenase cytochrome b subunit: N7E81_11920.
9. Fumarate <=> (S)-Malate. (S)-Malate <=> Fumarate + H2O (R01082, EC 4.2.1.2). Catalysed by fumarate hydratase, class II: fumC (N7E81_03265).
10. (S)-Malate <=> Oxaloacetate. (S)-Malate + NAD+ <=> Oxaloacetate + NADH + H+ (R00342, EC 1.1.1.37). Catalysed by malate dehydrogenase: N7E81_18030.

## Pyruvate oxidation, pyruvate => acetyl-CoA (module M00307, complete in this genome)
1. Pyruvate + Thiamin diphosphate => 2-(alpha-Hydroxyethyl)thiamine diphosphate. Pyruvate + Thiamin diphosphate <=> 2-(alpha-Hydroxyethyl)thiamine diphosphate + CO2 (R00014, EC 1.2.4.1). Catalysed by pyruvate dehydrogenase E1 component subunit alpha: pdhA (N7E81_05240); pyruvate dehydrogenase E1 component subunit beta: N7E81_11810.
2. 2-(alpha-Hydroxyethyl)thiamine diphosphate + Enzyme N6-(lipoyl)lysine <=> [Dihydrolipoyllysine-residue acetyltransferase] S-acetyldihydrolipoyllysine + Thiamin diphosphate (R03270, EC 1.2.4.1). Catalysed by pyruvate dehydrogenase E1 component subunit alpha: pdhA; pyruvate dehydrogenase E1 component subunit beta: N7E81_11810.
3. [Dihydrolipoyllysine-residue acetyltransferase] S-acetyldihydrolipoyllysine <=> Acetyl-CoA + Enzyme N6-(dihydrolipoyl)lysine. Acetyl-CoA + Enzyme N6-(dihydrolipoyl)lysine <=> CoA + [Dihydrolipoyllysine-residue acetyltransferase] S-acetyldihydrolipoyllysine (R02569, EC 2.3.1.12). Catalysed by pyruvate dehydrogenase E2 component (dihydrolipoyllysine-residue acetyltransferase): N7E81_07340.
  Alternative to steps 1-3: Pyruvate => Acetyl-CoA. Pyruvate + CoA + NAD+ <=> Acetyl-CoA + CO2 + NADH + H+ (R00209, EC 1.2.1.104). Catalysed by pyruvate dehydrogenase E1 component subunit alpha: pdhA; pyruvate dehydrogenase E1 component subunit beta: N7E81_11810; dihydrolipoyl dehydrogenase: lpdA, N7E81_09750; pyruvate dehydrogenase E2 component (dihydrolipoyllysine-residue acetyltransferase): N7E81_07340.
4. Enzyme N6-(dihydrolipoyl)lysine <=> Enzyme N6-(lipoyl)lysine. Reaction R07618 (lpdA, N7E81_09750), as in step 6 of module M00009.

## Further reactions
  Oxaloacetate => Phosphoenolpyruvate. ATP + Oxaloacetate <=> ADP + Phosphoenolpyruvate + CO2 (R00341, EC 4.1.1.49). Catalysed by phosphoenolpyruvate carboxykinase (ATP): pckA (N7E81_18380).
  Pyruvate => Oxaloacetate. ATP + Pyruvate + HCO3- <=> ADP + Orthophosphate + Oxaloacetate (R00344, EC 6.4.1.1). Catalysed by pyruvate carboxylase: N7E81_10385.

## Modules complete in this genome
  Citrate cycle, first carbon oxidation, oxaloacetate => 2-oxoglutarate (M00010)
  Citrate cycle, second carbon oxidation, 2-oxoglutarate => oxaloacetate (M00011)
  Gluconeogenesis, oxaloacetate => fructose-6P (M00003)
  Citrate cycle (TCA cycle, Krebs cycle) (M00009)
  Pyruvate oxidation, pyruvate => acetyl-CoA (M00307)
